Organism: Actinomyces weissii. Proteins placed by automatic annotation (unreviewed entries).

Other members. Genes: pgsA (JG540_03910, A0A7T7MAV4)

Pathway: phospholipid metabolism (lipid metabolism) in Actinomyces weissii.
